Pathway: Oxidative phosphorylation - Mycobacterium pseudoshottsii
KEGG pathway mpse00190
Organism: Mycobacterium pseudoshottsii (Prokaryotes > Bacteria > Actinomycetota > Mycobacterium)
Projected from a reference pathway through KEGG orthologs, so not all of it need apply to this organism.
Class: Metabolism > Energy metabolism

[Reactions]
  Succinate + Quinone => Fumarate + Hydroquinone. Quinone + Succinate <=> Hydroquinone + Fumarate (R02164, EC 1.3.5.1). Catalysed by succinate dehydrogenase flavoprotein subunit: MPSD_06260, sdhA (MPSD_13710); succinate dehydrogenase iron-sulfur subunit: MPSD_06250, sdhB (MPSD_13700); succinate dehydrogenase cytochrome b subunit: MPSD_13730; succinate dehydrogenase membrane anchor subunit: sdhD (MPSD_13720).
  Ubiquinone + NADH + H+ => Ubiquinol + NAD+. Ubiquinone + NADH + H+ + 4 H+ <=> Ubiquinol + NAD+ + 4 H+ (R11945, EC 7.1.1.2). Catalysed by NADH-quinone oxidoreductase subunit A: nuoA (MPSD_16090); NADH-quinone oxidoreductase subunit B: nuoB (MPSD_16080); NADH-quinone oxidoreductase subunit C: nuoC (MPSD_16070); NADH-quinone oxidoreductase subunit D: nuoD (MPSD_16060); NADH-quinone oxidoreductase subunit E: nuoE (MPSD_16050); NADH-quinone oxidoreductase subunit F: nuoF (MPSD_16040); NADH-quinone oxidoreductase subunit G: nuoG (MPSD_16030); NADH-quinone oxidoreductase subunit H: nuoH (MPSD_16020); NADH-quinone oxidoreductase subunit I: nuoI (MPSD_16010); NADH-quinone oxidoreductase subunit J: nuoJ (MPSD_16000); NADH-quinone oxidoreductase subunit K: nuoK (MPSD_15990); NADH-quinone oxidoreductase subunit L: nuoL (MPSD_15980); NADH-quinone oxidoreductase subunit M: nuoM (MPSD_15970); NADH-quinone oxidoreductase subunit N: nuoN (MPSD_15960).

[Other genes on the map]
  cydA (MPSD_24660): cytochrome bd ubiquinol oxidase subunit I [K00425; EC 7.1.1.7]
  cydB (MPSD_24650): cytochrome bd ubiquinol oxidase subunit II [K00426; EC 7.1.1.7]
  ppk (MPSD_41100): polyphosphate kinase [K00937; EC 2.7.4.1]
  ppa (MPSD_03500): inorganic pyrophosphatase [K01507; EC 3.6.1.1]
  MPSD_26320: H+-transporting ATPase [K01535; EC 7.1.2.1]
  atpB (MPSD_17830): F-type H+-transporting ATPase subunit a [K02108]
  atpF (MPSD_17850): F-type H+-transporting ATPase subunit b [K02109]
  atpFH (MPSD_17860): F-type H+-transporting ATPase subunit b [K02109, K02113]
  atpE (MPSD_17840): F-type H+-transporting ATPase subunit c [K02110]
  atpA (MPSD_17870): F-type H+/Na+-transporting ATPase subunit alpha [K02111; EC 7.1.2.2, 7.2.2.1]
  atpD (MPSD_17890): F-type H+/Na+-transporting ATPase subunit beta [K02112; EC 7.1.2.2, 7.2.2.1]
  atpC (MPSD_17900): F-type H+-transporting ATPase subunit epsilon [K02114]
  atpG (MPSD_17880): F-type H+-transporting ATPase subunit gamma [K02115]
  ctaB (MPSD_22840): heme o synthase [K02257; EC 2.5.1.141]
  MPSD_22910: heme a synthase [K02259; EC 1.17.99.9]
  ctaD_2 (MPSD_41900): cytochrome c oxidase subunit I [K02274; EC 7.1.1.9]
  ctaC (MPSD_33250): cytochrome c oxidase subunit II [K02275; EC 7.1.1.9]
  ctaE_1 (MPSD_33180): cytochrome c oxidase subunit III [K02276; EC 7.1.1.9]
  ndhA (MPSD_08000): NADH:quinone reductase (non-electrogenic) [K03885; EC 1.6.5.9]
  ndh (MPSD_28040): NADH:quinone reductase (non-electrogenic) [K03885; EC 1.6.5.9]
  MPSD_46340: NADH:quinone reductase (non-electrogenic) [K03885; EC 1.6.5.9]
  qcrC (MPSD_33190): quinol---cytochrome-c reductase cytochrome c subunit [K03889; EC 7.1.1.8]
  qcrA (MPSD_33200): quinol---cytochrome c reductase iron-sulfur subunit [K03890; EC 7.1.1.8]
  qcrB (MPSD_33210): quinol---cytochrome-c reductase cytochrome b subunit [K03891; EC 7.1.1.8]
  ppk2 (MPSD_14930): polyphosphate kinase [K22468; EC 2.7.4.34]
  ctaF (MPSD_33240): cytochrome c oxidase subunit IV [K27109; EC 7.1.1.9]

[Modules complete in this genome]
  NADH:quinone oxidoreductase, prokaryotes (M00144)
  Succinate dehydrogenase, prokaryotes (M00149)
  Cytochrome bc1 complex respiratory unit (M00151)
  Cytochrome c oxidase, prokaryotes (M00155)
  F-type ATPase, prokaryotes and chloroplasts (M00157)
